Regulon: Bradi2g37130 targets (part 1 of 3)
Species: Brachypodium distachyon
Database: PlantRegMap
Method: promoter scan with the factor's binding motif, no further support

Genes with the motif in their promoter (6411):
Bradi1g48426, Bradi1g03930, Bradi1g37639, Bradi3g13384, Bradi5g01440, Bradi4g09340, Bradi3g56230, Bradi3g31510, Bradi3g37930, Bradi1g68487, Bradi4g03266, Bradi2g27430, Bradi4g24360, Bradi0135s00100, Bradi2g31087, Bradi1g48982, Bradi4g05890, Bradi2g57220, Bradi4g34760, Bradi2g31800, Bradi4g27850, Bradi2g21250, Bradi5g01230, Bradi1g40290, Bradi3g16150,
Bradi1g34530, Bradi2g43690, Bradi1g20410, Bradi1g08113, Bradi2g07150, Bradi2g10900, Bradi4g43740, Bradi1g02380, Bradi2g16854, Bradi4g37180, Bradi5g12690, Bradi4g04495, Bradi1g10765, Bradi3g05450, Bradi3g55287, Bradi3g28642, Bradi3g48441, Bradi3g41286, Bradi3g35500, Bradi1g34140, Bradi5g26250, Bradi3g34060, Bradi2g14740, Bradi3g27680, Bradi1g34010,
Bradi4g10992, Bradi4g29796, Bradi2g26300, Bradi4g26180, Bradi2g05585, Bradi3g07506, Bradi5g02447, Bradi1g43396, Bradi5g01310, Bradi3g00767, Bradi3g04170, Bradi4g11390, Bradi2g48467, Bradi3g21310, Bradi2g07548, Bradi2g14082, Bradi1g25095, Bradi3g36407, Bradi4g35680, Bradi5g12781, Bradi4g01470, Bradi1g01876, Bradi4g16020, Bradi1g26217, Bradi3g55660,
Bradi3g15180, Bradi1g08217, Bradi1g30730, Bradi3g59160, Bradi1g53217, Bradi4g25140, Bradi1g31187, Bradi2g46665, Bradi4g29320, Bradi3g11408, Bradi1g45780, Bradi1g02090, Bradi3g15940, Bradi2g32270, Bradi5g11060, Bradi2g21455, Bradi2g22710, Bradi2g09236, Bradi1g65263, Bradi3g54776, Bradi1g16620, Bradi4g28120, Bradi1g30260, Bradi2g27060, Bradi1g48182,
Bradi2g43357, Bradi2g01077, Bradi3g15809, Bradi3g45946, Bradi2g03015, Bradi4g30140, Bradi3g33726, Bradi5g22400, Bradi3g38831, Bradi1g31600, Bradi3g33650, Bradi3g41620, Bradi1g60680, Bradi1g39220, Bradi3g10845, Bradi1g46850, Bradi2g26928, Bradi1g27700, Bradi2g48363, Bradi2g57608, Bradi2g42880, Bradi3g12894, Bradi1g03080, Bradi3g09340, Bradi1g08287,
Bradi3g00636, Bradi4g15080, Bradi3g54110, Bradi5g26680, Bradi1g23090, Bradi3g33745, Bradi2g07700, Bradi1g45890, Bradi4g07970, Bradi4g01870, Bradi1g14320, Bradi2g54367, Bradi2g02900, Bradi3g30520, Bradi4g30350, Bradi3g32567, Bradi2g00156, Bradi4g24906, Bradi3g00900, Bradi1g16082, Bradi2g57350, Bradi3g53430, Bradi2g01400, Bradi3g26084, Bradi3g41800,
Bradi1g00482, Bradi5g19522, Bradi1g26690, Bradi1g71880, Bradi3g47590, Bradi3g50715, Bradi4g28410, Bradi5g26620, Bradi3g35630, Bradi3g09540, Bradi2g22170, Bradi2g20110, Bradi1g46970, Bradi4g29887, Bradi3g27877, Bradi2g27350, Bradi5g25284, Bradi2g07237, Bradi2g02870, Bradi1g61230, Bradi1g03580, Bradi2g03750, Bradi1g52735, Bradi4g22240, Bradi4g14247,
Bradi1g56280, Bradi3g22620, Bradi5g01450, Bradi2g36400, Bradi2g05567, Bradi1g04527, Bradi1g51570, Bradi1g34170, Bradi1g10100, Bradi3g49630, Bradi4g09832, Bradi3g43310, Bradi4g33532, Bradi4g01440, Bradi2g20183, Bradi2g34344, Bradi2g42130, Bradi2g15490, Bradi3g49950, Bradi4g00590, Bradi4g24767, Bradi1g58867, Bradi5g00616, Bradi2g37990, Bradi3g28220,
Bradi5g22179, Bradi1g35190, Bradi1g37430, Bradi1g49972, Bradi1g65150, Bradi2g52815, Bradi1g43590, Bradi2g23761, Bradi2g41741, Bradi2g62380, Bradi1g68830, Bradi2g33690, Bradi3g53620, Bradi2g22680, Bradi3g07820, Bradi5g03436, Bradi2g26063, Bradi1g60250, Bradi2g12020, Bradi3g04000, Bradi5g23350, Bradi2g56557, Bradi2g12340, Bradi1g10950, Bradi3g15000,
Bradi3g56855, Bradi5g00550, Bradi1g73960, Bradi1g75070, Bradi2g37576, Bradi3g53580, Bradi1g64660, Bradi1g67840, Bradi3g00260, Bradi5g06357, Bradi3g27185, Bradi3g49915, Bradi1g74650, Bradi3g02817, Bradi3g36620, Bradi1g46480, Bradi1g69040, Bradi1g46330, Bradi4g13690, Bradi3g02997, Bradi2g12255, Bradi1g50966, Bradi1g77910, Bradi2g47660, Bradi2g36110,
Bradi4g01496, Bradi1g32140, Bradi1g46130, Bradi2g03241, Bradi4g02430, Bradi1g02505, Bradi5g17650, Bradi3g04953, Bradi5g15700, Bradi1g65620, Bradi1g37826, Bradi1g30750, Bradi1g57087, Bradi2g57817, Bradi1g78577, Bradi4g42680, Bradi5g25890, Bradi5g11650, Bradi1g70330, Bradi1g04900, Bradi1g71575, Bradi1g14910, Bradi1g37080, Bradi2g34010, Bradi2g58940,
Bradi1g75975, Bradi2g12900, Bradi3g09250, Bradi4g25497, Bradi3g34400, Bradi3g02870, Bradi2g46360, Bradi2g47107, Bradi2g59430, Bradi1g23470, Bradi2g52683, Bradi3g26787, Bradi3g47371, Bradi3g59270, Bradi1g17237, Bradi3g30810, Bradi2g45550, Bradi1g07520, Bradi3g33722, Bradi3g44271, Bradi3g19417, Bradi3g25664, Bradi4g15473, Bradi3g57850, Bradi2g10686,
Bradi2g62320, Bradi2g07970, Bradi2g06940, Bradi4g37620, Bradi1g72040, Bradi2g35070, Bradi1g66840, Bradi1g78200, Bradi2g34760, Bradi4g14496, Bradi5g25947, Bradi4g13221, Bradi2g37450, Bradi3g14020, Bradi4g23270, Bradi1g57200, Bradi1g28750, Bradi2g30810, Bradi4g12940, Bradi2g22227, Bradi4g42550, Bradi4g13920, Bradi2g09980, Bradi1g04700, Bradi4g17228,
Bradi3g34720, Bradi3g44150, Bradi5g16140, Bradi3g01520, Bradi3g45170, Bradi2g38857, Bradi2g34832, Bradi1g54817, Bradi3g12870, Bradi2g12130, Bradi1g29515, Bradi2g45150, Bradi1g01080, Bradi1g10689, Bradi1g54650, Bradi4g25130, Bradi4g12820, Bradi2g62391, Bradi2g11135, Bradi3g34030, Bradi2g46070, Bradi1g74310, Bradi5g26964, Bradi3g60850, Bradi4g09437,
Bradi1g10400, Bradi4g05000, Bradi5g10357, Bradi5g15160, Bradi5g10310, Bradi3g31677, Bradi1g05190, Bradi4g35270, Bradi4g13060, Bradi1g47936, Bradi1g43810, Bradi1g18670, Bradi1g45846, Bradi1g77270, Bradi2g12405, Bradi1g59605, Bradi2g56370, Bradi5g00830, Bradi4g15114, Bradi1g30891, Bradi4g10040, Bradi3g05703, Bradi3g11072, Bradi2g22880, Bradi3g39510,
Bradi5g24570, Bradi2g31140, Bradi5g15112, Bradi4g32470, Bradi3g44891, Bradi2g47480, Bradi2g18160, Bradi3g07580, Bradi1g41930, Bradi1g60106, Bradi4g38380, Bradi4g01140, Bradi5g11082, Bradi2g13350, Bradi2g57790, Bradi4g34910, Bradi2g43087, Bradi2g00910, Bradi1g74340, Bradi2g06000, Bradi3g09785, Bradi2g38070, Bradi2g12165, Bradi4g06750, Bradi5g10524,
Bradi2g26807, Bradi2g28170, Bradi4g31960, Bradi1g62170, Bradi1g77010, Bradi3g18960, Bradi2g14180, Bradi4g31470, Bradi4g00450, Bradi3g42980, Bradi1g74330, Bradi3g40382, Bradi2g03170, Bradi5g26260, Bradi1g19680, Bradi2g27300, Bradi3g38110, Bradi3g22870, Bradi4g09050, Bradi1g03950, Bradi2g01791, Bradi2g01466, Bradi2g12216, Bradi2g18780, Bradi4g20552,
Bradi1g72200, Bradi1g24462, Bradi1g35050, Bradi2g08655, Bradi2g61940, Bradi1g23390, Bradi1g61413, Bradi1g11960, Bradi1g23735, Bradi1g06660, Bradi3g43630, Bradi4g30600, Bradi4g44440, Bradi3g32591, Bradi1g65081, Bradi1g57081, Bradi3g59320, Bradi2g38413, Bradi1g60960, Bradi3g55210, Bradi1g24955, Bradi3g52505, Bradi3g30815, Bradi2g19695, Bradi4g24140,
Bradi5g22690, Bradi2g17652, Bradi1g63480, Bradi3g10270, Bradi5g12912, Bradi1g70420, Bradi1g78235, Bradi4g26790, Bradi2g25465, Bradi5g26700, Bradi4g22230, Bradi5g25467, Bradi3g29080, Bradi2g24340, Bradi1g58835, Bradi1g30383, Bradi2g01781, Bradi3g09013, Bradi1g18240, Bradi4g10363, Bradi3g37115, Bradi5g25422, Bradi2g03567, Bradi1g27516, Bradi5g04817,
Bradi3g43577, Bradi4g22690, Bradi2g26355, Bradi3g02730, Bradi2g09840, Bradi3g03375, Bradi4g20859, Bradi5g27505, Bradi1g08697, Bradi3g40733, Bradi2g12440, Bradi5g03730, Bradi1g15410, Bradi3g17232, Bradi4g20220, Bradi5g11225, Bradi1g06422, Bradi2g17420, Bradi2g14680, Bradi4g32085, Bradi3g20826, Bradi1g60090, Bradi3g05940, Bradi1g58550, Bradi4g38540,
Bradi3g43345, Bradi1g08790, Bradi5g14910, Bradi2g02470, Bradi1g08340, Bradi3g02800, Bradi4g38770, Bradi3g37280, Bradi4g28733, Bradi5g22130, Bradi4g05110, Bradi1g49440, Bradi4g42640, Bradi4g14650, Bradi4g00670, Bradi3g57491, Bradi2g26680, Bradi3g04620, Bradi3g29060, Bradi5g20140, Bradi1g55730, Bradi2g60290, Bradi4g07060, Bradi1g18750, Bradi2g52300,
Bradi3g00835, Bradi4g15230, Bradi2g11320, Bradi3g41792, Bradi1g29947, Bradi1g45460, Bradi1g04679, Bradi3g17910, Bradi3g00520, Bradi1g27310, Bradi5g24507, Bradi1g76726, Bradi3g33993, Bradi2g44030, Bradi1g28926, Bradi1g74730, Bradi3g21466, Bradi1g68740, Bradi1g02117, Bradi4g36127, Bradi2g16873, Bradi1g38410, Bradi1g53760, Bradi3g13389, Bradi4g00790,
Bradi1g57427, Bradi1g68372, Bradi3g14260, Bradi1g18990, Bradi4g39887, Bradi1g41775, Bradi1g49871, Bradi3g05577, Bradi4g42132, Bradi3g49730, Bradi5g26287, Bradi2g49400, Bradi3g51703, Bradi4g44642, Bradi2g31920, Bradi3g44570, Bradi1g55811, Bradi2g06627, Bradi3g34765, Bradi2g45433, Bradi2g23300, Bradi4g01005, Bradi3g59040, Bradi3g38714, Bradi3g24730,
Bradi5g14790, Bradi3g05555, Bradi1g67000, Bradi4g23300, Bradi3g13680, Bradi2g26890, Bradi3g29620, Bradi2g44700, Bradi2g21728, Bradi3g48210, Bradi2g20150, Bradi3g35523, Bradi5g26237, Bradi4g07990, Bradi1g53652, Bradi1g55517, Bradi3g34350, Bradi2g16237, Bradi3g54730, Bradi3g20674, Bradi3g42120, Bradi2g59650, Bradi1g62350, Bradi2g36875, Bradi1g50130,
Bradi3g36480, Bradi4g27170, Bradi3g48197, Bradi3g09330, Bradi1g18160, Bradi2g43843, Bradi1g54741, Bradi4g20193, Bradi4g04280, Bradi3g12810, Bradi3g34110, Bradi1g57152, Bradi4g14033, Bradi1g75100, Bradi4g21040, Bradi3g40420, Bradi2g45310, Bradi4g21130, Bradi1g40206, Bradi3g57080, Bradi3g26780, Bradi3g50625, Bradi2g04360, Bradi1g75970, Bradi5g02760,
Bradi5g14275, Bradi1g26025, Bradi1g73804, Bradi5g15705, Bradi1g41825, Bradi4g16081, Bradi4g42646, Bradi1g31850, Bradi1g60762, Bradi2g05660, Bradi1g10741, Bradi3g58026, Bradi3g57740, Bradi4g22019, Bradi2g31700, Bradi5g12547, Bradi3g59200, Bradi2g57967, Bradi3g33570, Bradi4g21945, Bradi4g07997, Bradi2g46670, Bradi4g45220, Bradi3g42670, Bradi2g01190,
Bradi4g01400, Bradi1g65430, Bradi3g21060, Bradi1g72270, Bradi3g36130, Bradi1g28100, Bradi3g46134, Bradi5g14680, Bradi2g32792, Bradi4g26810, Bradi3g60011, Bradi1g27820, Bradi5g12334, Bradi5g17040, Bradi5g00680, Bradi2g54150, Bradi4g00640, Bradi1g57060, Bradi1g54000, Bradi3g30461, Bradi2g46780, Bradi3g44496, Bradi1g01870, Bradi4g41190, Bradi3g32246,
Bradi3g60407, Bradi1g75730, Bradi2g33460, Bradi1g06315, Bradi4g10095, Bradi1g68570, Bradi4g28763, Bradi1g67670, Bradi3g02240, Bradi2g42825, Bradi3g07877, Bradi2g58562, Bradi4g34170, Bradi3g20650, Bradi2g08970, Bradi1g43851, Bradi4g20547, Bradi4g22070, Bradi3g50010, Bradi4g42957, Bradi4g32707, Bradi2g35334, Bradi3g58890, Bradi1g57040, Bradi4g36305,
Bradi3g48042, Bradi3g02247, Bradi1g15980, Bradi2g48200, Bradi4g16000, Bradi5g12227, Bradi1g50450, Bradi2g38300, Bradi1g16801, Bradi1g08410, Bradi1g27478, Bradi3g52320, Bradi2g23370, Bradi3g23320, Bradi4g32846, Bradi1g27090, Bradi2g12120, Bradi1g11610, Bradi1g46100, Bradi2g14710, Bradi4g23117, Bradi4g39060, Bradi3g21610, Bradi2g59335, Bradi4g00460,
Bradi4g38016, Bradi5g07666, Bradi1g72850, Bradi3g44450, Bradi1g70360, Bradi4g42422, Bradi4g09100, Bradi1g42458, Bradi2g52650, Bradi5g19955, Bradi2g27267, Bradi1g01280, Bradi1g77187, Bradi2g61220, Bradi1g70165, Bradi1g48203, Bradi2g27947, Bradi3g36000, Bradi3g08637, Bradi2g19221, Bradi4g09755, Bradi4g38302, Bradi4g23620, Bradi3g24793, Bradi4g03620,
Bradi3g02361, Bradi2g14120, Bradi4g24640, Bradi3g33670, Bradi1g17250, Bradi1g12970, Bradi3g48810, Bradi1g17340, Bradi2g61750, Bradi3g11990, Bradi1g12340, Bradi2g07357, Bradi2g35040, Bradi1g33680, Bradi1g26000, Bradi1g51490, Bradi1g32660, Bradi3g04410, Bradi4g12001, Bradi2g31750, Bradi4g33200, Bradi1g50426, Bradi1g26190, Bradi2g26386, Bradi1g21308,
Bradi3g10411, Bradi1g68085, Bradi3g16640, Bradi3g15607, Bradi4g26802, Bradi4g28220, Bradi2g35703, Bradi4g26240, Bradi1g11620, Bradi3g59045, Bradi4g00290, Bradi5g13895, Bradi5g21447, Bradi5g23242, Bradi3g53085, Bradi4g00772, Bradi3g47366, Bradi4g08110, Bradi2g34102, Bradi2g57020, Bradi2g07206, Bradi2g02230, Bradi1g13140, Bradi2g02081, Bradi3g47490,
Bradi3g33820, Bradi5g01976, Bradi1g43502, Bradi4g38470, Bradi3g06390, Bradi1g12360, Bradi3g56720, Bradi1g58690, Bradi1g41740, Bradi1g13833, Bradi4g03710, Bradi1g78470, Bradi2g25857, Bradi2g09800, Bradi1g51250, Bradi3g34628, Bradi3g40687, Bradi5g19810, Bradi1g15450, Bradi2g36910, Bradi2g13297, Bradi3g30590, Bradi2g45430, Bradi4g28150, Bradi3g42657,
Bradi3g18357, Bradi3g41983, Bradi3g39830, Bradi4g04380, Bradi2g02830, Bradi1g76800, Bradi5g15377, Bradi1g35755, Bradi3g43831, Bradi5g03220, Bradi4g38860, Bradi4g29436, Bradi2g05763, Bradi5g11265, Bradi2g36053, Bradi4g01215, Bradi1g72417, Bradi4g38880, Bradi3g04770, Bradi2g51930, Bradi4g08400, Bradi2g27390, Bradi2g55140, Bradi5g22000, Bradi1g49410,
Bradi2g42940, Bradi4g19540, Bradi1g56980, Bradi2g20400, Bradi2g54460, Bradi3g58930, Bradi3g06330, Bradi4g44667, Bradi1g67290, Bradi5g01490, Bradi4g03665, Bradi3g09060, Bradi2g13426, Bradi1g75170, Bradi4g35282, Bradi4g15170, Bradi2g09211, Bradi2g22730, Bradi3g50163, Bradi3g13898, Bradi4g39040, Bradi1g33925, Bradi2g46080, Bradi3g02705, Bradi3g05640,
Bradi4g10190, Bradi2g37246, Bradi4g27580, Bradi4g20090, Bradi4g41702, Bradi3g42937, Bradi4g24600, Bradi2g52090, Bradi5g21820, Bradi5g13520, Bradi4g02760, Bradi1g00780, Bradi4g45110, Bradi1g13367, Bradi3g29326, Bradi3g54460, Bradi1g17940, Bradi1g08977, Bradi2g20955, Bradi3g02200, Bradi4g08620, Bradi3g27170, Bradi3g16940, Bradi4g11630, Bradi4g34860,
Bradi1g24360, Bradi1g26526, Bradi3g07700, Bradi3g06740, Bradi1g36400, Bradi3g40020, Bradi4g41400, Bradi3g50150, Bradi1g59210, Bradi1g50180, Bradi5g05630, Bradi4g36740, Bradi1g21800, Bradi3g02555, Bradi3g54244, Bradi2g54630, Bradi1g37750, Bradi1g70012, Bradi5g09610, Bradi3g23590, Bradi4g23190, Bradi3g43753, Bradi2g14497, Bradi3g53770, Bradi4g23930,
Bradi2g61360, Bradi2g53390, Bradi3g57311, Bradi1g63591, Bradi2g37552, Bradi5g26070, Bradi4g20570, Bradi4g04502, Bradi4g11920, Bradi4g01703, Bradi3g47373, Bradi3g02990, Bradi1g46670, Bradi5g20012, Bradi1g18702, Bradi2g49990, Bradi1g60950, Bradi3g36320, Bradi1g77680, Bradi3g32025, Bradi1g14590, Bradi1g45297, Bradi2g49257, Bradi3g02263, Bradi1g53750,
Bradi3g36840, Bradi3g25600, Bradi2g47700, Bradi4g37830, Bradi1g65340, Bradi2g13070, Bradi1g58087, Bradi1g42288, Bradi2g15767, Bradi4g10930, Bradi3g19826, Bradi3g51130, Bradi2g58030, Bradi1g42440, Bradi2g00783, Bradi3g22682, Bradi1g08301, Bradi2g62470, Bradi1g62277, Bradi2g61885, Bradi2g30380, Bradi2g17300, Bradi4g01260, Bradi2g01746, Bradi1g06050,
Bradi1g73145, Bradi1g61670, Bradi1g12050, Bradi2g08070, Bradi1g30813, Bradi2g31565, Bradi1g73237, Bradi4g30527, Bradi4g12173, Bradi4g13640, Bradi1g44530, Bradi4g00410, Bradi5g06409, Bradi5g27426, Bradi1g02145, Bradi1g53207, Bradi1g32927, Bradi3g17741, Bradi1g70680, Bradi3g07650, Bradi2g61767, Bradi4g37820, Bradi2g39377, Bradi2g47072, Bradi1g59200,
Bradi3g47600, Bradi2g19270, Bradi1g23490, Bradi4g25143, Bradi5g24766, Bradi4g12666, Bradi3g45030, Bradi1g28637, Bradi5g11350, Bradi5g00720, Bradi5g02326, Bradi4g43811, Bradi1g72800, Bradi4g37840, Bradi1g78167, Bradi3g47930, Bradi2g13430, Bradi1g49306, Bradi4g11060, Bradi3g45667, Bradi3g28900, Bradi2g32220, Bradi1g32130, Bradi2g51280, Bradi4g09940,
Bradi1g69140, Bradi2g39760, Bradi3g04080, Bradi5g04050, Bradi5g26963, Bradi4g40860, Bradi3g19507, Bradi1g74040, Bradi4g37880, Bradi3g47240, Bradi1g54210, Bradi2g01850, Bradi3g50560, Bradi1g24140, Bradi3g14888, Bradi4g13680, Bradi2g32545, Bradi3g20690, Bradi5g22340, Bradi1g49640, Bradi1g24775, Bradi2g61640, Bradi3g13060, Bradi4g43780, Bradi2g38850,
Bradi2g47008, Bradi2g17000, Bradi1g73660, Bradi4g26250, Bradi5g24250, Bradi1g75605, Bradi4g11602, Bradi4g23825, Bradi2g36030, Bradi1g60520, Bradi2g07110, Bradi2g19109, Bradi1g14600, Bradi3g57550, Bradi1g05910, Bradi2g21230, Bradi5g13975, Bradi3g44550, Bradi1g21305, Bradi2g27662, Bradi4g21215, Bradi1g19820, Bradi3g60127, Bradi2g61436, Bradi1g05030,
Bradi1g36960, Bradi3g10180, Bradi1g67480, Bradi3g02060, Bradi4g39870, Bradi3g53775, Bradi4g35940, Bradi3g57230, Bradi2g11160, Bradi1g14650, Bradi1g51340, Bradi2g12650, Bradi3g43192, Bradi5g19868, Bradi4g03530, Bradi4g24576, Bradi4g40210, Bradi2g30370, Bradi3g14250, Bradi3g36040, Bradi3g16293, Bradi4g05291, Bradi1g52625, Bradi2g13630, Bradi5g20425,
Bradi4g38140, Bradi1g24475, Bradi2g30475, Bradi3g21470, Bradi3g39450, Bradi3g03642, Bradi2g17912, Bradi1g01174, Bradi2g49340, Bradi4g08795, Bradi4g20020, Bradi2g25292, Bradi2g08890, Bradi3g48135, Bradi3g23306, Bradi2g26360, Bradi1g63880, Bradi2g25887, Bradi2g59210, Bradi4g36043, Bradi2g55477, Bradi2g47820, Bradi3g27420, Bradi3g59370, Bradi4g13327,
Bradi1g14307, Bradi4g32170, Bradi1g74800, Bradi3g17926, Bradi2g08527, Bradi1g75400, Bradi3g59650, Bradi2g49850, Bradi5g00530, Bradi3g28681, Bradi1g02540, Bradi4g43390, Bradi3g45770, Bradi1g03640, Bradi2g02210, Bradi1g09480, Bradi3g16560, Bradi1g17930, Bradi1g10520, Bradi2g45987, Bradi1g08900, Bradi2g34827, Bradi1g44810, Bradi1g15310, Bradi3g08138,
Bradi1g51990, Bradi3g37920, Bradi4g16422, Bradi2g11520, Bradi4g38750, Bradi1g51720, Bradi1g30475, Bradi3g15122, Bradi1g54505, Bradi2g60210, Bradi2g44150, Bradi2g62165, Bradi4g12590, Bradi4g19697, Bradi3g02665, Bradi4g12915, Bradi2g59497, Bradi5g18200, Bradi4g32330, Bradi2g08660, Bradi5g24990, Bradi4g32421, Bradi1g61040, Bradi1g33920, Bradi1g57720,
Bradi3g08410, Bradi3g16121, Bradi1g15360, Bradi2g60503, Bradi1g44415, Bradi4g10422, Bradi3g16783, Bradi2g16620, Bradi2g49330, Bradi5g26326, Bradi2g39800, Bradi1g20586, Bradi1g64860, Bradi1g25270, Bradi3g21480, Bradi1g35130, Bradi4g28837, Bradi3g17753, Bradi5g08510, Bradi3g07556, Bradi1g02071, Bradi1g75877, Bradi5g21620, Bradi2g25590, Bradi2g44520,
Bradi4g07800, Bradi1g33245, Bradi1g15760, Bradi2g27197, Bradi2g42840, Bradi1g07680, Bradi1g03856, Bradi4g01950, Bradi2g13320, Bradi2g07932, Bradi4g23227, Bradi1g44200, Bradi2g02235, Bradi1g56690, Bradi2g60331, Bradi3g07020, Bradi5g23760, Bradi3g45710, Bradi1g02560, Bradi4g13760, Bradi2g58380, Bradi1g52060, Bradi1g53310, Bradi4g08465, Bradi4g29323,
Bradi4g30260, Bradi2g37700, Bradi2g45910, Bradi3g47157, Bradi1g01357, Bradi2g12810, Bradi5g26716, Bradi1g61690, Bradi1g28770, Bradi1g37560, Bradi1g18695, Bradi2g20490, Bradi2g22810, Bradi2g13540, Bradi5g21290, Bradi1g15065, Bradi2g19800, Bradi4g22585, Bradi1g66250, Bradi4g42535, Bradi4g35250, Bradi5g04854, Bradi2g55120, Bradi3g21588, Bradi3g34590,
Bradi2g51580, Bradi2g51160, Bradi2g18090, Bradi1g59260, Bradi2g01430, Bradi5g19260, Bradi2g26240, Bradi3g17330, Bradi1g53850, Bradi2g39677, Bradi2g46050, Bradi4g35840, Bradi4g36540, Bradi2g04050, Bradi5g26170, Bradi4g26465, Bradi1g52160, Bradi5g16400, Bradi1g49520, Bradi1g78760, Bradi1g50620, Bradi2g56274, Bradi1g53020, Bradi2g17067, Bradi3g55890,
Bradi1g23060, Bradi1g08480, Bradi2g34850, Bradi5g19530, Bradi4g04200, Bradi2g41540, Bradi2g04190, Bradi4g02554, Bradi1g60115, Bradi5g25440, Bradi3g59447, Bradi4g16635, Bradi1g48400, Bradi3g03587, Bradi1g17710, Bradi4g19440, Bradi1g51097, Bradi1g59930, Bradi1g28484, Bradi3g23380, Bradi4g32130, Bradi1g57070, Bradi2g34135, Bradi1g02575, Bradi1g43260,
Bradi1g23240, Bradi3g41282, Bradi3g25380, Bradi1g68440, Bradi4g05517, Bradi1g48770, Bradi1g44767, Bradi1g65140, Bradi3g02590, Bradi1g32640, Bradi5g09360, Bradi3g33352, Bradi3g31820, Bradi1g27230, Bradi3g17260, Bradi2g56530, Bradi1g09877, Bradi1g14620, Bradi1g43510, Bradi3g38598, Bradi4g21277, Bradi1g49290, Bradi4g29691, Bradi2g48240, Bradi1g45270,
Bradi2g15480, Bradi3g14800, Bradi2g17893, Bradi2g36780, Bradi3g34510, Bradi2g13200, Bradi1g04261, Bradi4g45022, Bradi4g30647, Bradi2g37370, Bradi2g35870, Bradi1g25588, Bradi3g20818, Bradi3g48845, Bradi2g14445, Bradi2g39921, Bradi1g30867, Bradi2g12780, Bradi1g05885, Bradi4g16930, Bradi3g56550, Bradi2g10790, Bradi2g62100, Bradi3g25919, Bradi1g04440,
Bradi3g02580, Bradi3g08860, Bradi2g42500, Bradi1g77160, Bradi2g58317, Bradi2g36859, Bradi3g58323, Bradi1g48994, Bradi1g07253, Bradi3g29476, Bradi1g29200, Bradi2g02700, Bradi4g09990, Bradi2g06160, Bradi1g38186, Bradi3g52035, Bradi4g18270, Bradi3g10140, Bradi1g70523, Bradi3g09270, Bradi1g43021, Bradi2g31690, Bradi4g27627, Bradi2g27230, Bradi5g23150,
Bradi2g52881, Bradi1g06100, Bradi1g29485, Bradi3g29610, Bradi1g45500, Bradi3g56132, Bradi5g02047, Bradi1g75860, Bradi4g00860, Bradi2g27900, Bradi3g02670, Bradi5g14045, Bradi4g06200, Bradi1g74530, Bradi2g08364, Bradi3g38050, Bradi3g24750, Bradi4g21865, Bradi2g61860, Bradi2g26430, Bradi2g59580, Bradi4g12814, Bradi5g10952, Bradi3g06397, Bradi3g17780,
Bradi1g51300, Bradi3g32356, Bradi4g19573, Bradi5g25540, Bradi3g34240, Bradi1g09690, Bradi3g17000, Bradi4g21862, Bradi1g51520, Bradi3g59970, Bradi1g78050, Bradi1g68701, Bradi1g01541, Bradi4g32770, Bradi1g78710, Bradi3g47990, Bradi5g12296, Bradi2g03290, Bradi3g16750, Bradi5g02550, Bradi1g07150, Bradi2g16320, Bradi4g23500, Bradi2g34430, Bradi5g24870,
Bradi3g53810, Bradi3g21431, Bradi1g75285, Bradi4g26157, Bradi3g32880, Bradi3g56186, Bradi1g50030, Bradi1g54770, Bradi1g11200, Bradi2g10510, Bradi2g55950, Bradi3g14730, Bradi1g23656, Bradi4g02440, Bradi1g45150, Bradi2g07980, Bradi1g69044, Bradi4g09776, Bradi4g37740, Bradi4g34530, Bradi1g06160, Bradi3g26400, Bradi5g00673, Bradi2g36090, Bradi4g31166,
Bradi1g76500, Bradi4g44380, Bradi2g24150, Bradi1g28267, Bradi1g36220, Bradi3g50260, Bradi1g04292, Bradi1g23297, Bradi1g49160, Bradi1g34461, Bradi3g36045, Bradi1g32990, Bradi2g30510, Bradi2g43670, Bradi2g15500, Bradi2g26823, Bradi3g01667, Bradi5g16290, Bradi4g05020, Bradi2g06050, Bradi3g13450, Bradi1g06790, Bradi2g39240, Bradi3g46050, Bradi2g37140,
Bradi1g56230, Bradi3g06080, Bradi1g63575, Bradi1g13700, Bradi1g00455, Bradi2g31830, Bradi2g28781, Bradi5g12660, Bradi1g54410, Bradi3g16285, Bradi2g26230, Bradi4g23030, Bradi3g11197, Bradi4g06390, Bradi1g55790, Bradi5g04686, Bradi3g38440, Bradi4g33830, Bradi2g32240, Bradi1g31200, Bradi5g11070, Bradi2g16718, Bradi3g15962, Bradi1g43830, Bradi2g17982,
Bradi2g50150, Bradi1g66436, Bradi3g29410, Bradi3g43110, Bradi5g10872, Bradi3g60378, Bradi1g46900, Bradi3g17060, Bradi5g17050, Bradi1g28580, Bradi3g10960, Bradi2g34072, Bradi3g10800, Bradi2g48290, Bradi2g09423, Bradi3g32243, Bradi4g25810, Bradi2g15520, Bradi1g50050, Bradi2g59470, Bradi5g06125, Bradi1g53670, Bradi1g60800, Bradi2g27000, Bradi1g03660,
Bradi1g05700, Bradi4g42635, Bradi4g13406, Bradi1g43255, Bradi3g25586, Bradi2g29278, Bradi1g10120, Bradi4g09134, Bradi2g19997, Bradi2g56470, Bradi1g50080, Bradi2g53020, Bradi1g18640, Bradi3g14120, Bradi2g27365, Bradi3g55780, Bradi1g75390, Bradi4g29131, Bradi2g47850, Bradi3g27110, Bradi4g09827, Bradi3g52307, Bradi2g56587, Bradi1g62020, Bradi1g73970,
Bradi3g28700, Bradi3g17252, Bradi3g02760, Bradi5g13070, Bradi1g22240, Bradi1g58330, Bradi3g38590, Bradi1g30468, Bradi3g20103, Bradi2g53470, Bradi3g33287, Bradi1g75570, Bradi2g01580, Bradi2g39230, Bradi3g56787, Bradi3g34895, Bradi4g02660, Bradi1g05320, Bradi5g00313, Bradi4g41110, Bradi2g36501, Bradi2g26530, Bradi4g31790, Bradi1g34695, Bradi1g43995,
Bradi1g45311, Bradi3g14620, Bradi4g34005, Bradi3g55400, Bradi1g63147, Bradi4g29240, Bradi1g46876, Bradi3g15570, Bradi1g15810, Bradi1g28833, Bradi4g34620, Bradi3g13527, Bradi3g23060, Bradi1g63700, Bradi5g16757, Bradi3g34610, Bradi1g31400, Bradi4g11347, Bradi2g24430, Bradi4g07178, Bradi1g51357, Bradi4g23031, Bradi2g28091, Bradi3g48710, Bradi3g03710,
Bradi1g37330, Bradi3g08620, Bradi1g09930, Bradi2g51600, Bradi2g56900, Bradi1g77130, Bradi5g17630, Bradi1g03196, Bradi1g29366, Bradi1g21780, Bradi5g10096, Bradi1g09431, Bradi5g26017, Bradi1g46804, Bradi2g34413, Bradi1g28291, Bradi5g16621, Bradi4g31220, Bradi1g09737, Bradi3g07897, Bradi3g15304, Bradi2g22610, Bradi4g04590, Bradi1g16730, Bradi1g66860,
Bradi3g01245, Bradi3g56010, Bradi3g45337, Bradi1g34910, Bradi4g26310, Bradi3g45230, Bradi4g37811, Bradi1g10720, Bradi3g11120, Bradi2g22585, Bradi1g04850, Bradi1g53819, Bradi4g42895, Bradi3g09155, Bradi2g10557, Bradi4g11036, Bradi1g32360, Bradi3g50342, Bradi1g67050, Bradi2g22581, Bradi4g31380, Bradi3g20187, Bradi3g07617, Bradi5g10860, Bradi2g18095,
Bradi1g10110, Bradi3g07910, Bradi2g12560, Bradi1g14815, Bradi3g17208, Bradi1g22563, Bradi1g03250, Bradi3g02770, Bradi1g56990, Bradi1g03056, Bradi4g02485, Bradi5g16752, Bradi1g24870, Bradi3g29810, Bradi2g08910, Bradi4g42817, Bradi2g24950, Bradi1g35060, Bradi4g43620, Bradi5g20009, Bradi5g06447, Bradi4g30130, Bradi1g42180, Bradi2g30567, Bradi1g68350,
Bradi2g39590, Bradi4g23887, Bradi2g49245, Bradi3g06360, Bradi2g62063, Bradi2g42385, Bradi2g18080, Bradi3g60477, Bradi3g16690, Bradi5g02906, Bradi1g26670, Bradi3g15067, Bradi2g18270, Bradi4g31750, Bradi2g19080, Bradi2g43720, Bradi4g21005, Bradi4g41990, Bradi4g15047, Bradi4g44260, Bradi4g00300, Bradi1g01368, Bradi3g10422, Bradi1g30580, Bradi2g12427,
Bradi1g61470, Bradi4g39702, Bradi1g02920, Bradi1g36977, Bradi4g29792, Bradi2g35494, Bradi3g12610, Bradi3g17200, Bradi1g46320, Bradi5g18010, Bradi1g23970, Bradi2g21290, Bradi2g55240, Bradi2g45690, Bradi3g04450, Bradi5g20787, Bradi4g40345, Bradi2g02531, Bradi2g23110, Bradi1g69930, Bradi3g37640, Bradi2g60970, Bradi3g56140, Bradi3g05340, Bradi3g18820,
Bradi4g16980, Bradi2g00730, Bradi1g43365, Bradi3g44290, Bradi4g35540, Bradi3g16890, Bradi4g36916, Bradi1g48800, Bradi2g10490, Bradi1g15857, Bradi1g42685, Bradi3g40750, Bradi5g21780, Bradi1g19370, Bradi4g06768, Bradi3g27860, Bradi1g38702, Bradi2g18840, Bradi3g38020, Bradi4g26070, Bradi1g72840, Bradi2g21060, Bradi3g26190, Bradi2g18580, Bradi3g33630,
Bradi2g46220, Bradi4g44770, Bradi3g13000, Bradi1g32741, Bradi1g33610, Bradi3g42037, Bradi1g21490, Bradi1g31611, Bradi4g01310, Bradi3g10787, Bradi3g59607, Bradi1g10330, Bradi4g13525, Bradi2g40030, Bradi2g38440, Bradi2g16750, Bradi4g04270, Bradi3g23240, Bradi2g05310, Bradi2g36350, Bradi1g13862, Bradi1g49140, Bradi3g37880, Bradi3g34070, Bradi5g17087,
Bradi4g11864, Bradi2g25760, Bradi2g20680, Bradi5g18640, Bradi4g21890, Bradi3g06562, Bradi3g47453, Bradi2g40120, Bradi1g34310, Bradi3g42930, Bradi3g18280, Bradi2g24901, Bradi2g24490, Bradi1g36236, Bradi3g18650, Bradi1g31411, Bradi1g09460, Bradi1g74300, Bradi3g08990, Bradi1g16500, Bradi1g29577, Bradi3g33950, Bradi3g37475, Bradi1g74810, Bradi1g31998,
Bradi3g38740, Bradi4g12015, Bradi1g24190, Bradi2g62160, Bradi2g09520, Bradi3g53760, Bradi3g02110, Bradi2g13470, Bradi4g33980, Bradi4g44200, Bradi5g18397, Bradi4g07602, Bradi2g12590, Bradi1g58310, Bradi1g07170, Bradi2g18210, Bradi2g58180, Bradi3g15110, Bradi3g59057, Bradi1g55280, Bradi4g13355, Bradi4g08130, Bradi1g24765, Bradi1g35940, Bradi2g31240,
Bradi4g10710, Bradi2g22200, Bradi3g39320, Bradi4g22862, Bradi2g22850, Bradi2g62060, Bradi3g55621, Bradi1g19250, Bradi4g19940, Bradi4g12930, Bradi1g48360, Bradi4g24712, Bradi1g04890, Bradi2g10412, Bradi1g73080, Bradi1g14950, Bradi1g67040, Bradi1g52150, Bradi1g77997, Bradi1g60150, Bradi3g56223, Bradi1g18430, Bradi4g24990, Bradi2g23890, Bradi2g42932,
Bradi3g13090, Bradi2g16710, Bradi4g36260, Bradi2g20750, Bradi2g38590, Bradi5g08340, Bradi2g61270, Bradi2g55745, Bradi3g06000, Bradi1g65070, Bradi2g16950, Bradi1g51601, Bradi3g52006, Bradi3g18750, Bradi4g06665, Bradi3g08110, Bradi2g17570, Bradi4g20230, Bradi4g14580, Bradi3g23220, Bradi2g24880, Bradi4g42692, Bradi2g55860, Bradi3g31810, Bradi3g20550,
Bradi1g60140, Bradi1g52285, Bradi1g07110, Bradi1g42410, Bradi1g31610, Bradi4g42930, Bradi1g39150, Bradi1g64444, Bradi4g35435, Bradi2g57603, Bradi4g02991, Bradi3g14100, Bradi4g27886, Bradi1g65670, Bradi1g35140, Bradi1g43670, Bradi1g08505, Bradi2g04193, Bradi5g09300, Bradi1g19280, Bradi5g03559, Bradi3g48560, Bradi1g17750, Bradi1g29583, Bradi2g17200,
Bradi3g06916, Bradi4g04800, Bradi3g54040, Bradi2g27420, Bradi2g36237, Bradi5g20422, Bradi4g12116, Bradi5g25075, Bradi3g46690, Bradi3g48400, Bradi3g47680, Bradi4g22195, Bradi1g09000, Bradi3g41740, Bradi3g16091, Bradi1g75610, Bradi1g63791, Bradi3g60628, Bradi5g21970, Bradi3g44341, Bradi3g50160, Bradi4g38226, Bradi1g78390, Bradi1g54510, Bradi5g07250,
Bradi5g26917, Bradi5g22430, Bradi4g12957, Bradi5g02480, Bradi1g13356, Bradi5g18647, Bradi1g55710, Bradi1g16640, Bradi4g41000, Bradi5g21185, Bradi5g02625, Bradi5g09720, Bradi5g20780, Bradi3g31620, Bradi3g43730, Bradi2g46320, Bradi1g67640, Bradi3g47330, Bradi1g75280, Bradi3g09940, Bradi2g43820, Bradi3g07421, Bradi1g39110, Bradi2g34570, Bradi5g12617,
Bradi3g29840, Bradi3g58951, Bradi3g25916, Bradi3g20603, Bradi4g02030, Bradi4g31890, Bradi1g31510, Bradi4g24457, Bradi2g09340, Bradi2g14070, Bradi4g20665, Bradi3g54475, Bradi2g62526, Bradi2g27950, Bradi4g25630, Bradi3g03544, Bradi1g14410, Bradi1g70520, Bradi4g20640, Bradi2g06240, Bradi2g24110, Bradi2g08087, Bradi2g21155, Bradi1g64480, Bradi5g07261,
Bradi3g44713, Bradi4g28305, Bradi3g31777, Bradi1g28150, Bradi4g37046, Bradi3g19646, Bradi4g23570, Bradi1g23775, Bradi4g03864, Bradi1g58694, Bradi4g40605, Bradi2g33530, Bradi1g10130, Bradi1g06678, Bradi2g52987, Bradi2g40130, Bradi3g46460, Bradi3g48590, Bradi3g22420, Bradi3g32580, Bradi2g27370, Bradi3g22697, Bradi2g41760, Bradi1g49795, Bradi2g60252,
Bradi5g19240, Bradi3g01477, Bradi1g36755, Bradi1g77430, Bradi4g08870, Bradi3g02690, Bradi4g36780, Bradi2g13251, Bradi4g26870, Bradi1g08665, Bradi1g16355, Bradi2g53360, Bradi4g29707, Bradi1g33150, Bradi2g06666, Bradi1g52140, Bradi1g67067, Bradi3g41310, Bradi5g05700, Bradi4g27880, Bradi1g74098, Bradi1g22020, Bradi4g28490, Bradi4g25780, Bradi1g44930,
Bradi3g39997, Bradi2g41995, Bradi1g31161, Bradi2g24806, Bradi1g22800, Bradi2g41490, Bradi4g30490, Bradi1g65310, Bradi2g18610, Bradi5g25417, Bradi5g14137, Bradi2g62580, Bradi1g22160, Bradi1g22110, Bradi3g13860, Bradi3g55370, Bradi2g04651, Bradi2g20530, Bradi1g70850, Bradi3g00227, Bradi1g76130, Bradi1g32792, Bradi3g21597, Bradi4g35291, Bradi4g36945,
Bradi5g10416, Bradi1g24516, Bradi1g78020, Bradi5g19160, Bradi3g29465, Bradi2g45895, Bradi1g29720, Bradi1g43380, Bradi1g70875, Bradi4g24031, Bradi1g30590, Bradi2g19020, Bradi4g31640, Bradi2g17872, Bradi2g47987, Bradi1g20000, Bradi1g67380, Bradi2g05042, Bradi3g03311, Bradi5g06636, Bradi3g01398, Bradi4g09705, Bradi1g27237, Bradi3g12030, Bradi3g48900,
Bradi2g57597, Bradi2g18630, Bradi2g02846, Bradi2g42902, Bradi4g22587, Bradi2g21396, Bradi5g06799, Bradi3g52220, Bradi3g35640, Bradi3g43677, Bradi1g29431, Bradi2g40516, Bradi2g37855, Bradi5g23651, Bradi3g53880, Bradi4g17160, Bradi1g70900, Bradi1g28507, Bradi1g11630, Bradi3g55510, Bradi2g27680, Bradi1g62574, Bradi2g25280, Bradi5g13000, Bradi4g02450,
Bradi2g36005, Bradi5g02952, Bradi1g09820, Bradi3g44030, Bradi4g13857, Bradi1g43883, Bradi4g10090, Bradi1g57552, Bradi3g16140, Bradi2g60281, Bradi3g03450, Bradi1g49497, Bradi2g38470, Bradi1g21380, Bradi3g32787, Bradi1g62800, Bradi4g33740, Bradi5g08630, Bradi5g08380, Bradi1g51320, Bradi1g24786, Bradi1g05000, Bradi1g03550, Bradi2g17490, Bradi4g27260,
Bradi1g12530, Bradi3g09730, Bradi1g25100, Bradi3g54940, Bradi2g60590, Bradi4g10158, Bradi1g17380, Bradi4g39020, Bradi2g22119, Bradi1g49100, Bradi2g60690, Bradi1g13510, Bradi2g08840, Bradi2g04840, Bradi1g24070, Bradi5g19200, Bradi1g13910, Bradi2g16490, Bradi1g48340, Bradi1g19740, Bradi3g18790, Bradi4g33840, Bradi2g53076, Bradi3g00757, Bradi1g67491
